AGORA2 Lactobacillus gasseri JV V03: Transport, extracellular (part 2 of 3)
Organism: Lactobacillus gasseri JV V03
463 reactions and 128 genes.
Reactions are grouped by the subsystem they have in other AGORA2 strains.

reaction | equation | compartment | EC | gene rule | PMID
M-diaminopimelic acid ABC transport | meso-2,6-Diaminoheptanedioate [extracellular] + ATP [cytoplasm] + H2O [cytoplasm] -> meso-2,6-Diaminoheptanedioate [cytoplasm] + ADP [cytoplasm] + H+ [cytoplasm] + phosphate [cytoplasm] | several | - | - | -
Glucuronate transport in via proton symport Diclofenac Acyl Glucuronide | Diclofenac Acyl Glucuronide [extracellular] + H+ [extracellular] -> Diclofenac Acyl Glucuronide [cytoplasm] + H+ [cytoplasm] | several | - | - | -
beta-glucuronidase reaction product export Diclofenac | Diclofenac [cytoplasm] -> Diclofenac [extracellular] | several | - | - | -
Glucuronate transport in via proton symport Di-N-Desethylamiodarone Glucuronide Conjugate (DDEA_Glc) | Di-N-Desethylamiodarone Glucuronide Conjugate (DDEA_Glc) [extracellular] + H+ [extracellular] -> Di-N-Desethylamiodarone Glucuronide Conjugate (DDEA_Glc) [cytoplasm] + H+ [cytoplasm] | several | - | - | -
beta-glucuronidase reaction product export Di-N-Desethylamiodarone (DDEA) | Di-N-Desethylamiodarone (DDEA) [cytoplasm] -> Di-N-Desethylamiodarone (DDEA) [extracellular] | several | - | - | -
Glucuronate transport in via proton symport Desmethylastemozole Glucuronide | Desmethylastemozole Glucuronide [extracellular] + H+ [extracellular] -> Desmethylastemozole Glucuronide [cytoplasm] + H+ [cytoplasm] | several | - | - | -
beta-glucuronidase reaction product export Desmethylastemizole | Desmethylastemizole [cytoplasm] -> Desmethylastemizole [extracellular] | several | - | - | -
Dextrin uptake via ABC transporter | ATP [cytoplasm] + Dextrin [extracellular] + H2O [cytoplasm] -> ADP [cytoplasm] + Dextrin [cytoplasm] + H+ [cytoplasm] + phosphate [cytoplasm] | several | - | - | -
Glucuronate transport in via proton symport Digoxin 16-Glucuronide | Digoxin 16-Glucuronide [extracellular] + H+ [extracellular] -> Digoxin 16-Glucuronide [cytoplasm] + H+ [cytoplasm] | several | - | - | -
beta-glucuronidase reaction product export Digoxin | Digoxin [cytoplasm] -> Digoxin [extracellular] | several | - | - | -
Glucuronate transport in via proton symport Deleobuvir Glucuronide | Deleobuvir Glucuronide [extracellular] + H+ [extracellular] -> Deleobuvir Glucuronide [cytoplasm] + H+ [cytoplasm] | several | - | - | -
beta-glucuronidase reaction product export Deleobuvir | Deleobuvir [cytoplasm] -> Deleobuvir [extracellular] | several | - | - | -
beta-glucuronidase reaction product export 5-O-Desmethyl Donepezil | 5-O-Desmethyl Donepezil [cytoplasm] -> 5-O-Desmethyl Donepezil [extracellular] | several | - | - | -
beta-glucuronidase reaction product export 6-O-Desmethyldonepezil | 6-O-Desmethyldonepezil [cytoplasm] -> 6-O-Desmethyldonepezil [extracellular] | several | - | - | -
Glucuronate transport in via proton symport Donepezil Metabolite M11 | Donepezil Metabolite M11 [extracellular] + H+ [extracellular] -> Donepezil Metabolite M11 [cytoplasm] + H+ [cytoplasm] | several | - | - | -
Glucuronate transport in via proton symport Donepezil Metabolite M12 | Donepezil Metabolite M12 [extracellular] + H+ [extracellular] -> Donepezil Metabolite M12 [cytoplasm] + H+ [cytoplasm] | several | - | - | -
Glucuronate transport in via proton symport Donepezil Metabolite M13 | Donepezil Metabolite M13 [extracellular] + H+ [extracellular] -> Donepezil Metabolite M13 [cytoplasm] + H+ [cytoplasm] | several | - | - | -
Glucuronate transport in via proton symport Donepezil Metabolite M14 | Donepezil Metabolite M14 [extracellular] + H+ [extracellular] -> Donepezil Metabolite M14 [cytoplasm] + H+ [cytoplasm] | several | - | - | -
beta-glucuronidase reaction product export Donepezil Metabolite M9 | Donepezil Metabolite M9 [cytoplasm] -> Donepezil Metabolite M9 [extracellular] | several | - | - | -
Glucuronate transport in via proton symport Etravarine Dihydroxylated Glucuronide | Etravarine Dihydroxylated Glucuronide [extracellular] + H+ [extracellular] -> Etravarine Dihydroxylated Glucuronide [cytoplasm] + H+ [cytoplasm] | several | - | - | -
beta-glucuronidase reaction product export Etravarine Dihydroxylated (M4  M5  M6) | Etravarine Dihydroxylated (M4, M5, M6) [cytoplasm] -> Etravarine Dihydroxylated (M4, M5, M6) [extracellular] | several | - | - | -
Glucuronate transport in via proton symport Dihydroxyvoriconazole Glucuronide | Dihydroxyvoriconazole Glucuronide [extracellular] + H+ [extracellular] -> Dihydroxyvoriconazole Glucuronide [cytoplasm] + H+ [cytoplasm] | several | - | - | -
beta-glucuronidase reaction product export Dihydroxyvoriconazole | Dihydroxyvoriconazole [cytoplasm] -> Dihydroxyvoriconazole [extracellular] | several | - | - | -
Deoxyribose transport via ABC system | ATP [cytoplasm] + 2-deoxy-D-ribose [extracellular] + H2O [cytoplasm] -> ADP [cytoplasm] + 2-deoxy-D-ribose [cytoplasm] + H+ [cytoplasm] + phosphate [cytoplasm] | several | - | HMPREF0514_RS03310 and unknown genes | -
d_Serine transport via proton symport | H+ [extracellular] + D-serine [extracellular] <-> H+ [cytoplasm] + D-serine [cytoplasm] | several | - | HMPREF0514_RS00005 or HMPREF0514_RS07400 | -
Glucuronate transport in via proton symport Dextrorphan O-Glucuronide | Dextrorphan O-Glucuronide [extracellular] + H+ [extracellular] -> Dextrorphan O-Glucuronide [cytoplasm] + H+ [cytoplasm] | several | - | - | -
beta-glucuronidase reaction product export Dextrorphan | Dextrorphan [cytoplasm] -> Dextrorphan [extracellular] | several | - | - | -
D-Lactate Transport via Proton Symport | H+ [extracellular] + D-lactate [extracellular] <-> H+ [cytoplasm] + D-lactate [cytoplasm] | several | - | - | -
Glucuronate transport in via proton symport Efavirenz Glucuronide | Efavirenz Glucuronide [extracellular] + H+ [extracellular] -> Efavirenz Glucuronide [cytoplasm] + H+ [cytoplasm] | several | - | - | -
beta-glucuronidase reaction product export Efavirenz | Efavirenz [cytoplasm] -> Efavirenz [extracellular] | several | - | - | -
Glucuronate transport in via proton symport Eltrombopag Glucuronide (M2) | Eltrombopag Glucuronide (M2) [extracellular] + H+ [extracellular] -> Eltrombopag Glucuronide (M2) [cytoplasm] + H+ [cytoplasm] | several | - | - | -
Glucuronate transport in via proton symport Eltrombopag M3 (Glucuronide Conjugate) | Eltrombopag M3 (Glucuronide Conjugate) [extracellular] + H+ [extracellular] -> Eltrombopag M3 (Glucuronide Conjugate) [cytoplasm] + H+ [cytoplasm] | several | - | - | -
Glucuronate transport in via proton symport Eltrombopag M4 (Glucuronide Conjugate) | Eltrombopag M4 (Glucuronide Conjugate) [extracellular] + H+ [extracellular] -> Eltrombopag M4 (Glucuronide Conjugate) [cytoplasm] + H+ [cytoplasm] | several | - | - | -
beta-glucuronidase reaction product export Eltrombopag | Eltrombopag [cytoplasm] -> Eltrombopag [extracellular] | several | - | - | -
beta-glucuronidase reaction product export estradiol | Estradiol c [cytoplasm] -> Estradiol c [extracellular] | several | - | - | -
beta-glucuronidase reaction product export estriol | Estriol c [cytoplasm] -> Estriol c [extracellular] | several | - | - | -
beta-glucuronidase reaction product export estrone | Estrone cytosol [cytoplasm] -> Estrone cytosol [extracellular] | several | - | - | -
ethanol reversible transport via proton symport | Ethanol [extracellular] + H+ [extracellular] <-> Ethanol [cytoplasm] + H+ [cytoplasm] | several | - | - | -
Glucuronate transport in via proton symport Ezetimibe Glucuronide | Ezetimibe Glucuronide [extracellular] + H+ [extracellular] -> Ezetimibe Glucuronide [cytoplasm] + H+ [cytoplasm] | several | - | - | -
beta-glucuronidase reaction product export Ezetimibe | Ezetimibe [cytoplasm] -> Ezetimibe [extracellular] | several | - | - | -
iron (III) transport via ABC system | ATP [cytoplasm] + Fe3+ [extracellular] + H2O [cytoplasm] -> ADP [cytoplasm] + Fe3+ [cytoplasm] + H+ [cytoplasm] + phosphate [cytoplasm] | several | 3.6.3.30 | - | -
formate transport via diffusion | Formate [extracellular] <-> Formate [cytoplasm] | several | - | - | -
D-fructose transport via PEP:Pyr PTS | D-Fructose [extracellular] + Phosphoenolpyruvate [cytoplasm] -> D-Fructose 1-phosphate [cytoplasm] + Pyruvate [cytoplasm] | several | - | HMPREF0514_RS00925 and HMPREF0514_RS09060 and HMPREF0514_RS09060 and HMPREF0514_RS09060 and unknown gene | -
Glucuronate transport in via proton symport fluvstatin-glucuronide | fluvstatin-glucuronide [extracellular] + H+ [extracellular] -> fluvstatin-glucuronide [cytoplasm] + H+ [cytoplasm] | several | - | - | -
Glucuronate transport in via proton symport des-isopropyl-dihydro-fluvastatin-tetranor-glucuronide | des-isopropyl-dihydro-fluvastatin-tetranor-glucuronide [extracellular] + H+ [extracellular] -> des-isopropyl-dihydro-fluvastatin-tetranor-glucuronide [cytoplasm] + H+ [cytoplasm] | several | - | - | -
beta-glucuronidase reaction product export des-isopropyl-dihydro-fluvastatin-tetranor | des-isopropyl-dihydro-fluvastatin-tetranor [cytoplasm] -> des-isopropyl-dihydro-fluvastatin-tetranor [extracellular] | several | - | - | -
beta-glucuronidase reaction product export fluvastatin | fluvastatin [cytoplasm] -> fluvastatin [extracellular] | several | - | - | -
Galactitol transport via PEP:Pyr PTS | galactitol [extracellular] + Phosphoenolpyruvate [cytoplasm] -> Galactitol 1-phosphate [cytoplasm] + Pyruvate [cytoplasm] | several | - | HMPREF0514_RS00925 and unknown gene and (HMPREF0514_RS08280 or HMPREF0514_RS08275) and unknown genes | -
D-galactose transport via ABC system | ATP [cytoplasm] + D-Galactose [extracellular] + H2O [cytoplasm] -> ADP [cytoplasm] + D-Galactose [cytoplasm] + H+ [cytoplasm] + phosphate [cytoplasm] | several | 3.6.3.17 | - | -
D-glucosamine transport via PEP:Pyr PTS | D-Glucosamine [extracellular] + Phosphoenolpyruvate [cytoplasm] -> D-Glucosamine 6-phosphate [cytoplasm] + Pyruvate [cytoplasm] | several | - | HMPREF0514_RS00925 and unknown gene | -
Glucuronate transport in via proton symport glucuronide-conjugate of 3-methoxy-acetaminophen | glucuronide-conjugate of 3-methoxy-acetaminophen [extracellular] + H+ [extracellular] -> glucuronide-conjugate of 3-methoxy-acetaminophen [cytoplasm] + H+ [cytoplasm] | several | - | - | -
glucuronate transport in via proton symport | D-glucuronate [extracellular] + H+ [extracellular] <-> D-glucuronate [cytoplasm] + H+ [cytoplasm] | several | - | - | -
D-glucose transport via ABC system | ATP [cytoplasm] + D-glucose [extracellular] + H2O [cytoplasm] -> ADP [cytoplasm] + D-glucose [cytoplasm] + H+ [cytoplasm] + phosphate [cytoplasm] | several | 3.6.3.17 | HMPREF0514_RS06800 | -
D-glucose transport via PEP:Pyr PTS | D-glucose [extracellular] + Phosphoenolpyruvate [cytoplasm] -> D-Glucose 6-phosphate [cytoplasm] + Pyruvate [cytoplasm] | several | - | unknown genes and HMPREF0514_RS00925 and unknown genes | -
Glucuronate transport in via proton symport Galantamine Glucuronide | Galantamine Glucuronide [extracellular] + H+ [extracellular] -> Galantamine Glucuronide [cytoplasm] + H+ [cytoplasm] | several | - | - | -
beta-glucuronidase reaction product export Galantamine | Galantamine [cytoplasm] -> Galantamine [extracellular] | several | - | - | -
L-glutamate transport via proton symport, reversible | L-glutamate [extracellular] + H+ [extracellular] <-> L-glutamate [cytoplasm] + H+ [cytoplasm] | several | - | - | -
Glycyl-L-asparagine transport via ABC system | ATP [cytoplasm] + Glycyl-L-asparagine [extracellular] + H2O [cytoplasm] -> ADP [cytoplasm] + Glycyl-L-asparagine [cytoplasm] + H+ [cytoplasm] + phosphate [cytoplasm] | several | - | HMPREF0514_RS04225 or HMPREF0514_RS04215 or HMPREF0514_RS04230 or HMPREF0514_RS04205 or HMPREF0514_RS09330 or HMPREF0514_RS04210 | -
Glycyl-L-aspartate transport via ABC system | ATP [cytoplasm] + Glycyl-L-aspartate [extracellular] + H2O [cytoplasm] -> ADP [cytoplasm] + Glycyl-L-aspartate [cytoplasm] + H+ [cytoplasm] + phosphate [cytoplasm] | several | - | HMPREF0514_RS04225 or HMPREF0514_RS04215 or HMPREF0514_RS04230 or HMPREF0514_RS04205 or HMPREF0514_RS04210 or HMPREF0514_RS09330 | -
Glycine betaine transport via ABC system | ATP [cytoplasm] + glycine betaine [extracellular] + H2O [cytoplasm] -> ADP [cytoplasm] + glycine betaine [cytoplasm] + H+ [cytoplasm] + phosphate [cytoplasm] | several | - | HMPREF0514_RS04830 or HMPREF0514_RS04825 | -
sn-Glycerol 3-phosphate transport via ABC system | ATP [cytoplasm] + Glycerol 3-phosphate [extracellular] + H2O [cytoplasm] -> ADP [cytoplasm] + Glycerol 3-phosphate [cytoplasm] + H+ [cytoplasm] + phosphate [cytoplasm] | several | 3.6.3.20 | HMPREF0514_RS08220 or HMPREF0514_RS09465 or HMPREF0514_RS09455 | -
Gly-Cys ABC transporter | ATP [cytoplasm] + Gly-Cys [extracellular] + H2O [cytoplasm] -> ADP [cytoplasm] + Gly-Cys [cytoplasm] + H+ [cytoplasm] + phosphate [cytoplasm] | several | - | HMPREF0514_RS04225 or HMPREF0514_RS04215 or HMPREF0514_RS04230 or HMPREF0514_RS04210 or HMPREF0514_RS09330 or HMPREF0514_RS04205 | -
Glycerol Transport via Channel | Glycerol [cytoplasm] <-> Glycerol [extracellular] | several | - | HMPREF0514_RS05495 | -
Glycyl-L-glutamine transport via ABC system | ATP [cytoplasm] + Glycyl-L-glutamine [extracellular] + H2O [cytoplasm] -> ADP [cytoplasm] + Glycyl-L-glutamine [cytoplasm] + H+ [cytoplasm] + phosphate [cytoplasm] | several | - | HMPREF0514_RS04225 or HMPREF0514_RS04215 or HMPREF0514_RS04230 or HMPREF0514_RS04205 or HMPREF0514_RS04210 or HMPREF0514_RS09330 | -
Glycyl-L-glutamate transport via ABC system | ATP [cytoplasm] + Glycyl-L-glutamate [extracellular] + H2O [cytoplasm] -> ADP [cytoplasm] + Glycyl-L-glutamate [cytoplasm] + H+ [cytoplasm] + phosphate [cytoplasm] | several | - | HMPREF0514_RS04225 or HMPREF0514_RS04215 or HMPREF0514_RS04230 or HMPREF0514_RS09330 or HMPREF0514_RS04210 or HMPREF0514_RS04205 | -
Transport of Glycylleucine by the Apical Pept1 Amino Acid Transporters | Glycylleucine [extracellular] + H+ [extracellular] -> Glycylleucine [cytoplasm] + H+ [cytoplasm] | several | - | HMPREF0514_RS04225 or HMPREF0514_RS04215 or HMPREF0514_RS04230 or HMPREF0514_RS09330 or HMPREF0514_RS04210 or HMPREF0514_RS04205 | -
Glycyl-L-methionine transport via ABC system | ATP [cytoplasm] + Glycyl-L-methionine [extracellular] + H2O [cytoplasm] -> ADP [cytoplasm] + Glycyl-L-methionine [cytoplasm] + H+ [cytoplasm] + phosphate [cytoplasm] | several | - | HMPREF0514_RS04225 or HMPREF0514_RS04215 or HMPREF0514_RS04230 or HMPREF0514_RS04205 or HMPREF0514_RS09330 or HMPREF0514_RS04210 | -
Glycyl-L-phenylalanine transport via ABC system | ATP [cytoplasm] + Glycylphenylalanine [extracellular] + H2O [cytoplasm] -> ADP [cytoplasm] + Glycylphenylalanine [cytoplasm] + H+ [cytoplasm] + phosphate [cytoplasm] | several | - | HMPREF0514_RS04225 or HMPREF0514_RS04215 or HMPREF0514_RS04230 or HMPREF0514_RS04205 or HMPREF0514_RS04210 or HMPREF0514_RS09330 | -
Glycyl-L-proline transport via ABC system | ATP [cytoplasm] + Glycylproline [extracellular] + H2O [cytoplasm] -> ADP [cytoplasm] + Glycylproline [cytoplasm] + H+ [cytoplasm] + phosphate [cytoplasm] | several | - | HMPREF0514_RS04225 or HMPREF0514_RS04215 or HMPREF0514_RS04230 or HMPREF0514_RS04205 or HMPREF0514_RS04210 or HMPREF0514_RS09330 | -
Glycyl-L-tyrosine transport via ABC system | ATP [cytoplasm] + Glycyl-L-tyrosine [extracellular] + H2O [cytoplasm] -> ADP [cytoplasm] + Glycyl-L-tyrosine [cytoplasm] + H+ [cytoplasm] + phosphate [cytoplasm] | several | - | HMPREF0514_RS04225 or HMPREF0514_RS04215 or HMPREF0514_RS04230 or HMPREF0514_RS04210 or HMPREF0514_RS09330 or HMPREF0514_RS04205 | -
Glycine Reversible Transport via Proton Symport | Glycine [extracellular] + H+ [extracellular] <-> Glycine [cytoplasm] + H+ [cytoplasm] | several | - | 525326.3.1_7.peg or 525326.3.1503_7.peg | -
Glucuronate transport in via proton symport Gemfibrozil 1-O-Beta-Glucuronide | Gemfibrozil 1-O-Beta-Glucuronide [extracellular] + H+ [extracellular] -> Gemfibrozil 1-O-Beta-Glucuronide [cytoplasm] + H+ [cytoplasm] | several | - | - | -
Glucuronate transport in via proton symport M3 Glucuronide | M3 Glucuronide [extracellular] + H+ [extracellular] -> M3 Glucuronide [cytoplasm] + H+ [cytoplasm] | several | - | - | -
beta-glucuronidase reaction product export Gemfibrozil M3 (Benzoic Acid Metabolite) | Gemfibrozil M3 (Benzoic Acid Metabolite) [cytoplasm] -> Gemfibrozil M3 (Benzoic Acid Metabolite) [extracellular] | several | - | - | -
Glucuronate transport in via proton symport M2 Glucuronide | M2 Glucuronide [extracellular] + H+ [extracellular] -> M2 Glucuronide [cytoplasm] + H+ [cytoplasm] | several | - | - | -
beta-glucuronidase reaction product export Gemfibrozil M2 (Benzyl Alcohol Metabolite) | Gemfibrozil M2 (Benzyl Alcohol Metabolite) [cytoplasm] -> Gemfibrozil M2 (Benzyl Alcohol Metabolite) [extracellular] | several | - | - | -
Glucuronate transport in via proton symport M1 Glucuronide | M1 Glucuronide [extracellular] + H+ [extracellular] -> M1 Glucuronide [cytoplasm] + H+ [cytoplasm] | several | - | - | -
beta-glucuronidase reaction product export Gemfibrozil M1 (4-Ring Hydroxylated Metabolite) | Gemfibrozil M1 (4-Ring Hydroxylated Metabolite) [cytoplasm] -> Gemfibrozil M1 (4-Ring Hydroxylated Metabolite) [extracellular] | several | - | - | -
beta-glucuronidase reaction product export Gemfibrozil | Gemfibrozil [cytoplasm] -> Gemfibrozil [extracellular] | several | - | - | -
Glucuronate transport in via proton symport glucuronide-thiomethyl-acetaminophen conjugate | glucuronide-thiomethyl-acetaminophen conjugate [extracellular] + H+ [extracellular] -> glucuronide-thiomethyl-acetaminophen conjugate [cytoplasm] + H+ [cytoplasm] | several | - | - | -
guanine transport in via proton symport | Guanine [extracellular] + H+ [extracellular] -> Guanine [cytoplasm] + H+ [cytoplasm] | several | - | - | -
H2O Transport via Diffusion | H2O [extracellular] <-> H2O [cytoplasm] | several | - | - | -
Heme transport via ABC system | ATP [cytoplasm] + H2O [cytoplasm] + Protoheme [extracellular] -> ADP [cytoplasm] + H+ [cytoplasm] + Protoheme [cytoplasm] + phosphate [cytoplasm] | several | 3.6.3.41 | - | -
Mercury (Hg+2) ABC transporter | ATP [cytoplasm] + H2O [cytoplasm] + Hg2+ [cytoplasm] -> ADP [cytoplasm] + H+ [cytoplasm] + Hg2+ [extracellular] + phosphate [cytoplasm] | several | - | HMPREF0514_RS02945 or HMPREF0514_RS08030 or HMPREF0514_RS08340 | -
Transport of L-Histidine by Y+ Transporter | L-histidine [cytoplasm] <-> L-histidine [extracellular] | several | - | 525326.3.1749_16.peg or 525326.3.1750_16.peg | -
Hydroxymethylpyrimidine transport via ABC | 4-Amino-5-hydroxymethyl-2-methylpyrimidine [extracellular] + ATP [cytoplasm] + H2O [cytoplasm] -> 4-Amino-5-hydroxymethyl-2-methylpyrimidine [cytoplasm] + ADP [cytoplasm] + H+ [cytoplasm] + phosphate [cytoplasm] | several | - | 525326.3.1539_26.peg or 525326.3.1540_29.peg or 525326.3.1541_28.peg | -
Glucuronate transport in via proton symport Hesperetin 3 7-Diglucuronide | H+ [extracellular] + Hesperetin 3,7-Diglucuronide [extracellular] -> H+ [cytoplasm] + Hesperetin 3,7-Diglucuronide [cytoplasm] | several | - | - | -
Glucuronate transport in via proton symport Hesperetin 3-O-Glucuronide 7-Sulfate | H+ [extracellular] + Hesperetin 3-O-Glucuronide 7-Sulfate [extracellular] -> H+ [cytoplasm] + Hesperetin 3-O-Glucuronide 7-Sulfate [cytoplasm] | several | - | - | -
beta-glucuronidase reaction product export Hesperetin 3-O-Sulfate | Hesperetin 3-O-Sulfate [cytoplasm] -> Hesperetin 3-O-Sulfate [extracellular] | several | - | - | -
Glucuronate transport in via proton symport Hesperetin 7-O-Glucuronide 3-Sulfate | H+ [extracellular] + Hesperetin 7-O-Glucuronide 3-Sulfate [extracellular] -> H+ [cytoplasm] + Hesperetin 7-O-Glucuronide 3-Sulfate [cytoplasm] | several | - | - | -
beta-glucuronidase reaction product export Hesperetin 7-O-Sulfate | Hesperetin 7-O-Sulfate [cytoplasm] -> Hesperetin 7-O-Sulfate [extracellular] | several | - | - | -
beta-glucuronidase reaction product export Hesperetin | Hesperetin [cytoplasm] -> Hesperetin [extracellular] | several | - | - | -
Hypoxanthine Transport | Hypoxanthine [extracellular] <-> Hypoxanthine [cytoplasm] | several | - | HMPREF0514_RS08105 or HMPREF0514_RS08080 or HMPREF0514_RS08090 | -
Glucuronate transport in via proton symport ibuprofen acyl glucuronide | H+ [extracellular] + ibuprofen acyl glucuronide [extracellular] -> H+ [cytoplasm] + ibuprofen acyl glucuronide [cytoplasm] | several | - | - | -
beta-glucuronidase reaction product export ibuprofen-S | ibuprofen-S [cytoplasm] -> ibuprofen-S [extracellular] | several | - | - | -
L-isoleucine reversible transport via proton symport | H+ [extracellular] + L-isoleucine [extracellular] <-> H+ [cytoplasm] + L-isoleucine [cytoplasm] | several | - | HMPREF0514_RS07690 or HMPREF0514_RS02860 or HMPREF0514_RS02795 | -
Transport of L-Isoleucine  via Sodium Symport | L-isoleucine [extracellular] + Sodium [extracellular] -> L-isoleucine [cytoplasm] + Sodium [cytoplasm] | several | - | 525326.3.1560_27.peg or 525326.3.593_27.peg or 525326.3.608_27.peg | -
Glucuronate transport in via proton symport Indomethacin Glucuronide | H+ [extracellular] + Indomethacin Glucuronide [extracellular] -> H+ [cytoplasm] + Indomethacin Glucuronide [cytoplasm] | several | - | - | -
beta-glucuronidase reaction product export Indomethacin | Indomethacin [cytoplasm] -> Indomethacin [extracellular] | several | - | - | -
inosine transport in via proton symport, irreversible | H+ [extracellular] + Inosine [extracellular] -> H+ [cytoplasm] + Inosine [cytoplasm] | several | - | - | -
Glucuronate transport in via proton symport Indanyl Glucuronide M1 | H+ [extracellular] + Indanyl Glucuronide M1 [extracellular] -> H+ [cytoplasm] + Indanyl Glucuronide M1 [cytoplasm] | several | - | - | -
beta-glucuronidase reaction product export Indinavir | Indinavir [cytoplasm] -> Indinavir [extracellular] | several | - | - | -
Glucuronate transport in via proton symport Isosorbide 5-Mononitrate 2-Beta-D-Glucuronide | H+ [extracellular] + Isosorbide 5-Mononitrate 2-Beta-D-Glucuronide [extracellular] -> H+ [cytoplasm] + Isosorbide 5-Mononitrate 2-Beta-D-Glucuronide [cytoplasm] | several | - | - | -
beta-glucuronidase reaction product export Isosorbide 5-Mononitrate | Isosorbide 5-Mononitrate [cytoplasm] -> Isosorbide 5-Mononitrate [extracellular] | several | - | - | -
Glucuronate transport in via proton symport Ketoprofen Glucuronide | H+ [extracellular] + Ketoprofen Glucuronide [extracellular] -> H+ [cytoplasm] + Ketoprofen Glucuronide [cytoplasm] | several | - | - | -
beta-glucuronidase reaction product export Ketoprofen (2-(3-Benzoylphenyl)Propionic Acid) | Ketoprofen (2-(3-Benzoylphenyl)Propionic Acid) [cytoplasm] -> Ketoprofen (2-(3-Benzoylphenyl)Propionic Acid) [extracellular] | several | - | - | -
Lactose transport via PEP:Pyr PTS | Lactose [extracellular] + Phosphoenolpyruvate [cytoplasm] -> Lactose 6-phosphate [cytoplasm] + Pyruvate [cytoplasm] | several | 2.8.3.1 | HMPREF0514_RS06200 or HMPREF0514_RS05375 or HMPREF0514_RS05380 or HMPREF0514_RS06205 or HMPREF0514_RS06200 or HMPREF0514_RS05375 | -
L-leucine reversible transport via proton symport | H+ [extracellular] + L-leucine [extracellular] <-> H+ [cytoplasm] + L-leucine [cytoplasm] | several | - | HMPREF0514_RS02795 or HMPREF0514_RS02860 or HMPREF0514_RS07690 | -
Transport of L-Leucine via Sodium Symport | L-leucine [extracellular] + Sodium [extracellular] -> L-leucine [cytoplasm] + Sodium [cytoplasm] | several | - | 525326.3.1560_27.peg or 525326.3.593_27.peg or 525326.3.608_27.peg | -
beta-glucuronidase reaction product export Losartan-E3174/ losartan-M6 | Losartan-E3174/ losartan-M6 [cytoplasm] -> Losartan-E3174/ losartan-M6 [extracellular] | several | - | - | -
Glucuronate transport in via proton symport Losartan-N1-glucuronide | H+ [extracellular] + Losartan-N1-glucuronide [extracellular] -> H+ [cytoplasm] + Losartan-N1-glucuronide [cytoplasm] | several | - | - | -
Glucuronate transport in via proton symport Losartan-M4 (glucuronide derivative) | H+ [extracellular] + Losartan-M4 (glucuronide derivative) [extracellular] -> H+ [cytoplasm] + Losartan-M4 (glucuronide derivative) [cytoplasm] | several | - | - | -
Glucuronate transport in via proton symport Losartan-N2-glucuronide / Losartan-M7 | H+ [extracellular] + Losartan-N2-glucuronide / Losartan-M7 [extracellular] -> H+ [cytoplasm] + Losartan-N2-glucuronide / Losartan-M7 [cytoplasm] | several | - | - | -
beta-glucuronidase reaction product export Losartan | Losartan [cytoplasm] -> Losartan [extracellular] | several | - | - | -
L-lysine reversible transport via proton symport | H+ [extracellular] + L-lysine [extracellular] <-> H+ [cytoplasm] + L-lysine [cytoplasm] | several | - | 525326.3.1525_27.peg or 525326.3.1526_28.peg | -
L-Lactate Reversible Transport via Proton Symport | H+ [extracellular] + L-lactate [extracellular] <-> H+ [cytoplasm] + L-lactate [cytoplasm] | several | - | HMPREF0514_RS09095 | -
na1[c]/malate symporter | L-malate [extracellular] + Sodium [extracellular] <-> L-malate [cytoplasm] + Sodium [cytoplasm] | several | - | HMPREF0514_RS05355 | -
L-malate reversible transport via proton symport | H+ [extracellular] + L-malate [extracellular] <-> H+ [cytoplasm] + L-malate [cytoplasm] | several | - | HMPREF0514_RS05355 | -
maltohexaose transport via ABC system | ATP [cytoplasm] + H2O [cytoplasm] + Maltohexaose [extracellular] -> ADP [cytoplasm] + H+ [cytoplasm] + Maltohexaose [cytoplasm] + phosphate [cytoplasm] | several | - | HMPREF0514_RS06790 or HMPREF0514_RS06785 or HMPREF0514_RS06795 | -
Maltotriose transport via ABC system | ATP [cytoplasm] + H2O [cytoplasm] + maltotriose [extracellular] -> ADP [cytoplasm] + H+ [cytoplasm] + maltotriose [cytoplasm] + phosphate [cytoplasm] | several | 3.6.3 | HMPREF0514_RS06790 and HMPREF0514_RS06795 and HMPREF0514_RS06785 and unknown gene | -
maltose transport via ABC system | ATP [cytoplasm] + H2O [cytoplasm] + Maltose [extracellular] -> ADP [cytoplasm] + H+ [cytoplasm] + Maltose [cytoplasm] + phosphate [cytoplasm] | several | 3.6.3.19 | HMPREF0514_RS06800 or (HMPREF0514_RS06795 and HMPREF0514_RS06790 and HMPREF0514_RS06785) | -
maltose transport via PEP:Pyr PTS | Maltose [extracellular] + Phosphoenolpyruvate [cytoplasm] -> Maltose 6-phosphate [cytoplasm] + Pyruvate [cytoplasm] | several | - | unknown gene and HMPREF0514_RS00925 and unknown genes | -
mannotriose transport via ABC transporter | ATP [cytoplasm] + H2O [cytoplasm] + mannotriose (beta-1,4) [extracellular] -> ADP [cytoplasm] + H+ [cytoplasm] + mannotriose (beta-1,4) [cytoplasm] + phosphate [cytoplasm] | several | - | - | -
mannose transport via ABC transporter | ATP [cytoplasm] + H2O [cytoplasm] + D-Mannose [extracellular] -> ADP [cytoplasm] + H+ [cytoplasm] + D-Mannose [cytoplasm] + phosphate [cytoplasm] | several | - | - | -
D-mannose transport via PEP:Pyr PTS | D-Mannose [extracellular] + Phosphoenolpyruvate [cytoplasm] -> D-Mannose 6-phosphate [cytoplasm] + Pyruvate [cytoplasm] | several | - | HMPREF0514_RS08690 or HMPREF0514_RS08780 or (unknown gene and HMPREF0514_RS00925 and (HMPREF0514_RS07330 or HMPREF0514_RS08140 or HMPREF0514_RS08680) and HMPREF0514_RS08685 and (HMPREF0514_RS08680 or HMPREF0514_RS08140)) | -
Glucuronate transport in via proton symport Midazolam-glucuronide | H+ [extracellular] + Midazolam-Glucuronide [extracellular] -> H+ [cytoplasm] + Midazolam-Glucuronide [cytoplasm] | several | - | - | -
Glucuronate transport in via proton symport Midazolam Glucuronide | H+ [extracellular] + Midazolam Glucuronide [extracellular] -> H+ [cytoplasm] + Midazolam Glucuronide [cytoplasm] | several | - | - | -
beta-glucuronidase reaction product export Midazolam | Midazolam [cytoplasm] -> Midazolam [extracellular] | several | - | - | -
L-methionyl-L-alanine transport via ABC system | ATP [cytoplasm] + H2O [cytoplasm] + L-methionyl-L-alanine [extracellular] -> ADP [cytoplasm] + H+ [cytoplasm] + L-methionyl-L-alanine [cytoplasm] + phosphate [cytoplasm] | several | - | HMPREF0514_RS04225 or HMPREF0514_RS04215 or HMPREF0514_RS04230 or HMPREF0514_RS09330 or HMPREF0514_RS04210 or HMPREF0514_RS04205 | -
D-methionine transport via ABC system | ATP [cytoplasm] + H2O [cytoplasm] + D-Methionine [extracellular] -> ADP [cytoplasm] + H+ [cytoplasm] + D-Methionine [cytoplasm] + phosphate [cytoplasm] | several | - | unknown gene and HMPREF0514_RS03880 and HMPREF0514_RS03870 | -
L-methionine S-oxide transport via ABC system | ATP [cytoplasm] + H2O [cytoplasm] + L-Methionine Sulfoxide [extracellular] -> ADP [cytoplasm] + H+ [cytoplasm] + L-Methionine Sulfoxide [cytoplasm] + phosphate [cytoplasm] | several | - | unknown gene and HMPREF0514_RS03870 and HMPREF0514_RS03880 | -
L-methionine R-oxide transport via ABC system | ATP [cytoplasm] + H2O [cytoplasm] + L-methionine-R-sulfoxide [extracellular] -> ADP [cytoplasm] + H+ [cytoplasm] + L-methionine-R-sulfoxide [cytoplasm] + phosphate [cytoplasm] | several | - | unknown gene and HMPREF0514_RS03870 and HMPREF0514_RS03880 | -
L-methionine transport via ABC system | ATP [cytoplasm] + H2O [cytoplasm] + L-methionine [extracellular] -> ADP [cytoplasm] + H+ [cytoplasm] + L-methionine [cytoplasm] + phosphate [cytoplasm] | several | - | 525326.3.159_23.peg or 525326.3.827_24.peg or 525326.3.828_23.peg or 525326.3.829_25.peg or 525326.3.97_28.peg or 525326.3.98_27.peg or 525326.3.99_26.peg | -
Glucuronate transport in via proton symport Misonidazole Glucuronide | H+ [extracellular] + Misonidazole Glucuronide [extracellular] -> H+ [cytoplasm] + Misonidazole Glucuronide [cytoplasm] | several | - | - | -
beta-glucuronidase reaction product export Misonidazole | Misonidazole [cytoplasm] -> Misonidazole [extracellular] | several | - | - | -
Menaquinone secretion (menaquinone 7) | Menaquinone 7 [extracellular] -> Menaquinone 7 [cytoplasm] | several | - | - | -
Menaquinone Secretion/ Uptake (Menaquinone 8) | Menaquinone 8 [cytoplasm] <-> Menaquinone 8 [extracellular] | several | - | - | -
mannitol transport via PEP:Pyr PTS | D-Mannitol [extracellular] + Phosphoenolpyruvate [cytoplasm] -> D-Mannitol 1-phosphate [cytoplasm] + Pyruvate [cytoplasm] | several | - | unknown genes and HMPREF0514_RS00925 | -
manganese transport in via proton symport | H+ [extracellular] + Mn2+ [extracellular] -> H+ [cytoplasm] + Mn2+ [cytoplasm] | several | - | - | -
Glucuronate transport in via proton symport Morphine 3-Glucuronide | H+ [extracellular] + Morphine 3-Glucuronide [extracellular] -> H+ [cytoplasm] + Morphine 3-Glucuronide [cytoplasm] | several | - | - | -
Glucuronate transport in via proton symport Morphine 6-Glucuronide | H+ [extracellular] + Morphine 6-Glucuronide [extracellular] -> H+ [cytoplasm] + Morphine 6-Glucuronide [cytoplasm] | several | - | - | -
beta-glucuronidase reaction product export Morphine | Morphine [cytoplasm] -> Morphine [extracellular] | several | - | - | -
Glucuronate transport in via proton symport Metronidazole Beta-D-Glucuronide | H+ [extracellular] + Metronidazole Beta-D-Glucuronide [extracellular] -> H+ [cytoplasm] + Metronidazole Beta-D-Glucuronide [cytoplasm] | several | - | - | -
beta-glucuronidase reaction product export Metronidazole | Metronidazole [cytoplasm] -> Metronidazole [extracellular] | several | - | - | -
Nicotinic acid transport by proton symport reversible | H+ [cytoplasm] + Nicotinate [cytoplasm] <-> H+ [extracellular] + Nicotinate [extracellular] | several | - | - | -
sodium transport out via proton antiport | H+ [extracellular] + Sodium [cytoplasm] -> H+ [cytoplasm] + Sodium [extracellular] | several | - | HMPREF0514_RS08335 or HMPREF0514_RS07095 or ((HMPREF0514_RS07095 or HMPREF0514_RS08335) and WP_003648305.1) | -
Transport of Ammonium ion | Ammonium [extracellular] <-> Ammonium [cytoplasm] | several | 3.2.1.18 | - | -
Glucuronate transport in via proton symport Nisoldipine (M5) Glucuronide | H+ [extracellular] + Nisoldipine (M5) Glucuronide [extracellular] -> H+ [cytoplasm] + Nisoldipine (M5) Glucuronide [cytoplasm] | several | - | - | -
beta-glucuronidase reaction product export Nisoldipine (M5) | Nisoldipine (M5) [cytoplasm] -> Nisoldipine (M5) [extracellular] | several | - | - | -
Glucuronate transport in via proton symport Norverapamil Glucuronide | H+ [extracellular] + Norverapamil Glucuronide [extracellular] -> H+ [cytoplasm] + Norverapamil Glucuronide [cytoplasm] | several | - | - | -
beta-glucuronidase reaction product export Norverapamil | Norverapamil [cytoplasm] -> Norverapamil [extracellular] | several | - | - | -
Glucuronate transport in via proton symport N-Hydroxylated Phenacetin Glucuronide | N-Hydroxylated Phenacetin Glucuronide [extracellular] + H+ [extracellular] -> N-Hydroxylated Phenacetin Glucuronide [cytoplasm] + H+ [cytoplasm] | several | - | - | -